8030 (GEMsforTrophicLevels): Beta oxidation of even-chain fatty acids (mitochondrial)
Organism: Salmo salar
59 reactions and 20 genes.

1. Medium-Chain Acyl Coenzyme A Dehydrogenase, EC 1.3.8.7, 1.3.8.8, 1.3.8.9, 1.3.99.-
   docosanoyl-CoA + FAD => (2E)-docosenoyl-CoA + FADH2  (mitochondria)
   Genes: acadm or acad9 or ENSSSAG00000041671 or acadl or LOC106602820 or ENSSSAG00000079609

2. Enoyl Coenzyme A Hydratase, EC 4.2.1.17
   (2E)-docosenoyl-CoA + H2O => 3-hydroxydocosanoyl-CoA  (mitochondria)
   Genes: (LOC106611334 or LOC106603767) and (ENSSSAG00000052819 or ehhadh) and echs1

3. 3-Hydroxyacyl Coenzyme A Dehydrogenase, EC 1.1.1.35, 1.1.1.211
   3-hydroxydocosanoyl-CoA + NAD+ => 3-oxodocosanoyl-CoA + H+ + NADH  (mitochondria)
   Genes: (LOC106611334 or LOC106603767) and hsd17b10 and LOC123744197

4. Acetyl Coenzyme A C-Acyltransferase, EC 2.3.1.16, 1.1.1.211
   3-oxodocosanoyl-CoA + CoA => acetyl-CoA + eicosanoyl-CoA  (mitochondria)
   Genes: (LOC106611334 or LOC106603767) and (acaa2 or LOC106585052) and hadhb

5. Medium-Chain Acyl Coenzyme A Dehydrogenase, EC 1.3.8.7, 1.3.8.8, 1.3.8.9, 1.3.99.-
   eicosanoyl-CoA + FAD => (2E)-eicosenoyl-CoA + FADH2  (mitochondria)
   Genes: acadm or acad9 or ENSSSAG00000041671 or acadl or LOC106602820 or ENSSSAG00000079609

6. Enoyl Coenzyme A Hydratase, EC 4.2.1.17
   (2E)-eicosenoyl-CoA + H2O => 3-hydroxyeicosanoyl-CoA  (mitochondria)
   Genes: (LOC106611334 or LOC106603767) and (ENSSSAG00000052819 or ehhadh) and echs1

7. 3-Hydroxyacyl Coenzyme A Dehydrogenase, EC 1.1.1.35, 1.1.1.211
   3-hydroxyeicosanoyl-CoA + NAD+ => 3-oxoeicosanoyl-CoA + H+ + NADH  (mitochondria)
   Genes: (LOC106611334 or LOC106603767) and hsd17b10 and LOC123744197

8. Acetyl Coenzyme A C-Acyltransferase, EC 2.3.1.16, 1.1.1.211
   3-oxoeicosanoyl-CoA + CoA => acetyl-CoA + stearoyl-CoA  (mitochondria)
   Genes: (LOC106611334 or LOC106603767) and (acaa2 or LOC106585052) and hadhb

9. Medium-Chain Acyl Coenzyme A Dehydrogenase, EC 1.3.8.7, 1.3.8.8, 1.3.8.9, 1.3.99.-
   FAD + stearoyl-CoA => (2E)-octadecenoyl-CoA + FADH2  (mitochondria)
   Genes: acadm or acad9 or ENSSSAG00000041671 or acadl or LOC106602820 or ENSSSAG00000079609

10. Enoyl Coenzyme A Hydratase, EC 4.2.1.17
   (2E)-octadecenoyl-CoA + H2O => 3-hydroxyoctadecanoyl-CoA  (mitochondria)
   Genes: (LOC106611334 or LOC106603767) and (ENSSSAG00000052819 or ehhadh) and echs1

11. 3-Hydroxyacyl Coenzyme A Dehydrogenase, EC 1.1.1.35, 1.1.1.211
   3-hydroxyoctadecanoyl-CoA + NAD+ => 3-oxooctadecanoyl-CoA + H+ + NADH  (mitochondria)
   Genes: (LOC106611334 or LOC106603767) and hsd17b10 and LOC123744197

12. HMR_3118, EC 2.3.1.16, 1.1.1.211
   3-oxooctadecanoyl-CoA + CoA => acetyl-CoA + palmitoyl-CoA  (mitochondria)
   Genes: (LOC106611334 or LOC106603767) and (acaa2 or LOC106585052) and hadhb

13. HMR_3121, EC 1.3.8.7, 1.3.8.8, 1.3.8.9, 1.3.99.-
   FAD + palmitoyl-CoA => (2E)-hexadecenoyl-CoA + FADH2  (mitochondria)
   Genes: acadm or acad9 or ENSSSAG00000041671 or acadl or LOC106602820 or ENSSSAG00000079609
   Evidence: PMID 13295225, 1540149

14. HMR_3122, EC 4.2.1.17
   (2E)-hexadecenoyl-CoA + H2O => (S)-3-hydroxyhexadecanoyl-CoA  (mitochondria)
   Genes: (LOC106611334 or LOC106603767) and (ENSSSAG00000052819 or ehhadh) and echs1
   Evidence: PMID 8012501, 8188243, 1550553

15. HMR_3123, EC 1.1.1.35, 1.1.1.211
   (S)-3-hydroxyhexadecanoyl-CoA + NAD+ => 3-oxopalmitoyl-CoA + H+ + NADH  (mitochondria)
   Genes: (LOC106611334 or LOC106603767) and hsd17b10 and LOC123744197
   Evidence: PMID 10231530, 10329704, 1550553, 1651711, 7150615, 8188243, 8687463, 9553139

16. HMR_3125, EC 2.3.1.16, 1.1.1.211
   3-oxopalmitoyl-CoA + CoA => acetyl-CoA + myristoyl-CoA  (mitochondria)
   Genes: (LOC106611334 or LOC106603767) and (acaa2 or LOC106585052) and hadhb
   Evidence: PMID 10706581, 1121274, 1679347, 3194209, 6378901, 8241273

17. Medium-Chain Acyl Coenzyme A Dehydrogenase, EC 1.3.8.7, 1.3.8.8, 1.3.8.9, 1.3.99.-
   FAD + myristoyl-CoA => (2E)-tetradecenoyl-CoA + FADH2  (mitochondria)
   Genes: acadm or acad9 or ENSSSAG00000041671 or acadl or LOC106602820 or ENSSSAG00000079609
   Evidence: PMID 13295225, 1540149

18. HMR_3129, EC 4.2.1.17
   (2E)-tetradecenoyl-CoA + H2O => (S)-3-hydroxytetradecanoyl-CoA  (mitochondria)
   Genes: (LOC106611334 or LOC106603767) and (ENSSSAG00000052819 or ehhadh) and echs1
   Evidence: PMID 8012501, 8188243, 1550553

19. HMR_3130, EC 1.1.1.35, 1.1.1.211
   (S)-3-hydroxytetradecanoyl-CoA + NAD+ => 3-oxotetradecanoyl-CoA + H+ + NADH  (mitochondria)
   Genes: (LOC106611334 or LOC106603767) and hsd17b10 and LOC123744197
   Evidence: PMID 10231530, 10329704, 1550553, 1651711, 7150615, 8188243, 8687463, 9553139

20. HMR_3132, EC 2.3.1.16, 1.1.1.211
   3-oxotetradecanoyl-CoA + CoA => acetyl-CoA + lauroyl-CoA  (mitochondria)
   Genes: (LOC106611334 or LOC106603767) and (acaa2 or LOC106585052) and hadhb
   Evidence: PMID 1121274, 1679347, 3194209, 6378901, 8241273, 1550553

21. HMR_3135, EC 1.3.8.7, 1.3.8.8, 1.3.8.9, 1.3.99.-
   FAD + lauroyl-CoA => (2E)-dodecenoyl-CoA + FADH2  (mitochondria)
   Genes: acadm or acad9 or ENSSSAG00000041671 or acadl or LOC106602820 or ENSSSAG00000079609
   Evidence: PMID 13295225, 1540149

22. HMR_3136, EC 4.2.1.17
   (2E)-dodecenoyl-CoA + H2O => (S)-3-hydroxydodecanoyl-CoA  (mitochondria)
   Genes: (LOC106611334 or LOC106603767) and (ENSSSAG00000052819 or ehhadh) and echs1
   Evidence: PMID 8012501, 8188243, 13295248

23. HMR_3137, EC 1.1.1.35, 1.1.1.211
   (S)-3-hydroxydodecanoyl-CoA + NAD+ => 3-oxododecanoyl-CoA + H+ + NADH  (mitochondria)
   Genes: (LOC106611334 or LOC106603767) and hsd17b10 and LOC123744197
   Evidence: PMID 10231530, 10329704, 1550553, 1651711, 7150615, 8188243, 8687463, 9553139

24. HMR_3139, EC 2.3.1.16, 1.1.1.211
   3-oxododecanoyl-CoA + CoA => acetyl-CoA + decanoyl-CoA  (mitochondria)
   Genes: (LOC106611334 or LOC106603767) and (acaa2 or LOC106585052) and hadhb
   Evidence: PMID 1121274, 1679347, 3194209, 6378901, 8241273, 1550553

25. HMR_3142, EC 1.3.8.7, 1.3.99.-
   decanoyl-CoA + FAD => (2E)-decenoyl-CoA + FADH2  (mitochondria)
   Genes: acadm or acad9
   Evidence: PMID 13295225, 3597357

26. HMR_3143, EC 4.2.1.17
   (2E)-decenoyl-CoA + H2O => (S)-hydroxydecanoyl-CoA  (mitochondria)
   Genes: (LOC106611334 or LOC106603767) and (ENSSSAG00000052819 or ehhadh) and echs1
   Evidence: PMID 8012501, 8188243, 13295248

27. HMR_3144, EC 1.1.1.35, 1.1.1.211
   (S)-hydroxydecanoyl-CoA + NAD+ => 3-oxodecanoyl-CoA + H+ + NADH  (mitochondria)
   Genes: (LOC106611334 or LOC106603767) and hsd17b10 and LOC123744197
   Evidence: PMID 10231530, 10329704, 1550553, 1651711, 7150615, 8188243, 8687463, 9553139

28. HMR_3146, EC 2.3.1.16, 1.1.1.211
   3-oxodecanoyl-CoA + CoA => acetyl-CoA + octanoyl-CoA  (mitochondria)
   Genes: (LOC106611334 or LOC106603767) and (acaa2 or LOC106585052) and hadhb
   Evidence: PMID 1121274, 1679347, 3194209, 6378901, 8241273, 1550553

29. Medium-Chain Acyl Coenzyme A Dehydrogenase, EC 1.3.8.7, 1.3.99.-
   FAD + octanoyl-CoA => (2E)-octenoyl-CoA + FADH2  (mitochondria)
   Genes: acadm or acad9
   Evidence: PMID 13295225, 3597357

30. HMR_3150, EC 4.2.1.17
   (2E)-octenoyl-CoA + H2O => (S)-hydroxyoctanoyl-CoA  (mitochondria)
   Genes: (LOC106611334 or LOC106603767) and (ENSSSAG00000052819 or ehhadh) and echs1
   Evidence: PMID 8012501, 8188243, 13295248

31. HMR_3151, EC 1.1.1.35, 1.1.1.211
   (S)-hydroxyoctanoyl-CoA + NAD+ => 3-oxooctanoyl-CoA + H+ + NADH  (mitochondria)
   Genes: (LOC106611334 or LOC106603767) and hsd17b10 and LOC123744197
   Evidence: PMID 10231530, 10329704, 1550553, 1651711, 7150615, 8188243, 8687463, 9553139

32. HMR_3153, EC 2.3.1.16, 1.1.1.211
   3-oxooctanoyl-CoA + CoA => acetyl-CoA + hexanoyl-CoA  (mitochondria)
   Genes: (LOC106611334 or LOC106603767) and (acaa2 or LOC106585052) and hadhb
   Evidence: PMID 1121274, 1679347, 3194209, 6378901, 8241273, 1550553

33. HMR_3156, EC 1.3.8.5
   FAD + hexanoyl-CoA => (2E)-hexenoyl-CoA + FADH2  (mitochondria)
   Genes: LOC106577431 or LOC106575476
   Evidence: PMID 13295225, 3597357

34. HMR_3157, EC 4.2.1.17
   (2E)-hexenoyl-CoA + H2O => (S)-hydroxyhexanoyl-CoA  (mitochondria)
   Genes: (LOC106611334 or LOC106603767) and (ENSSSAG00000052819 or ehhadh) and echs1
   Evidence: PMID 8012501, 8188243

35. HMR_3158, EC 1.1.1.35, 1.1.1.211
   (S)-hydroxyhexanoyl-CoA + NAD+ => 3-oxohexanoyl-CoA + H+ + NADH  (mitochondria)
   Genes: (LOC106611334 or LOC106603767) and hsd17b10 and LOC123744197
   Evidence: PMID 10231530, 10329704, 1550553, 1651711, 7150615, 8188243, 8687463, 9553139

36. HMR_3160, EC 2.3.1.16, 1.1.1.211
   3-oxohexanoyl-CoA + CoA => acetyl-CoA + butyryl-CoA  (mitochondria)
   Genes: (LOC106611334 or LOC106603767) and (acaa2 or LOC106585052) and hadhb
   Evidence: PMID 10806397, 1121274, 1679347, 1735445, 1979337, 2048733, 3194209, 6378901, 8241273, 1550553

37. Enoyl Coenzyme A Hydratase, EC 4.2.1.17, 1.1.1.35, 1.1.1.211, 1.3.8.7, 1.3.8.8, 1.3.8.9, 2.3.1.16
   (9E)-tetradecenoyl-CoA + 6 CoA + 5 FAD + 6 H2O + 6 NAD+ => 7 acetyl-CoA + 5 FADH2 + 6 H+ + 6 NADH  (mitochondria)
   Genes: hadhb or acadm or acad9 or hsd17b10 or ENSSSAG00000041671 or acadl or ENSSSAG00000044969 or ENSSSAG00000045640 or acaa2 or LOC106585052 or LOC123744197 or LOC106602820 or LOC106611334 or LOC106603767 or echs1 or ENSSSAG00000079609

38. Enoyl Coenzyme A Hydratase, EC 4.2.1.17, 1.1.1.35, 1.1.1.211, 1.3.8.7, 1.3.8.8, 1.3.8.9, 2.3.1.16
   (13Z)-octadecenoyl-CoA + 8 CoA + 7 FAD + 8 H2O + 8 NAD+ => 9 acetyl-CoA + 7 FADH2 + 8 H+ + 8 NADH  (mitochondria)
   Genes: hadhb or acadm or acad9 or hsd17b10 or ENSSSAG00000041671 or acadl or ENSSSAG00000044969 or ENSSSAG00000045640 or acaa2 or LOC106585052 or LOC123744197 or LOC106602820 or LOC106611334 or LOC106603767 or echs1 or ENSSSAG00000079609

39. Enoyl Coenzyme A Hydratase, EC 4.2.1.17, 1.1.1.35, 1.1.1.211, 1.3.8.7, 1.3.8.8, 1.3.8.9, 2.3.1.16
   (9E)-octadecenoyl-CoA + 8 CoA + 7 FAD + 8 H2O + 8 NAD+ => 9 acetyl-CoA + 7 FADH2 + 8 H+ + 8 NADH  (mitochondria)
   Genes: hadhb or acadm or acad9 or hsd17b10 or ENSSSAG00000041671 or acadl or ENSSSAG00000044969 or ENSSSAG00000045640 or acaa2 or LOC106585052 or LOC123744197 or LOC106602820 or LOC106611334 or LOC106603767 or echs1 or ENSSSAG00000079609

40. Enoyl Coenzyme A Hydratase, EC 4.2.1.17, 1.1.1.35, 1.1.1.211, 1.3.8.7, 1.3.8.8, 1.3.8.9, 2.3.1.16
   (7Z)-octadecenoyl-CoA + 8 CoA + 7 FAD + 8 H2O + 8 NAD+ => 9 acetyl-CoA + 7 FADH2 + 8 H+ + 8 NADH  (mitochondria)
   Genes: hadhb or acadm or acad9 or hsd17b10 or ENSSSAG00000041671 or acadl or ENSSSAG00000044969 or ENSSSAG00000045640 or acaa2 or LOC106585052 or LOC123744197 or LOC106602820 or LOC106611334 or LOC106603767 or echs1 or ENSSSAG00000079609

41. Enoyl Coenzyme A Hydratase, EC 4.2.1.17, 1.1.1.35, 1.1.1.211, 1.3.8.7, 1.3.8.8, 1.3.8.9, 2.3.1.16
   (6Z,9Z)-octadecadienoyl-CoA + 8 CoA + 6 FAD + 8 H2O + 8 NAD+ => 9 acetyl-CoA + 6 FADH2 + 8 H+ + 8 NADH  (mitochondria)
   Genes: hadhb or acadm or acad9 or hsd17b10 or ENSSSAG00000041671 or acadl or ENSSSAG00000044969 or ENSSSAG00000045640 or acaa2 or LOC106585052 or LOC123744197 or LOC106602820 or LOC106611334 or LOC106603767 or echs1 or ENSSSAG00000079609

42. Enoyl Coenzyme A Hydratase, EC 4.2.1.17, 1.1.1.35, 1.1.1.211, 1.3.8.7, 1.3.8.8, 1.3.8.9, 2.3.1.16
   9-eicosenoyl-CoA + 9 CoA + 8 FAD + 9 H2O + 9 NAD+ => 10 acetyl-CoA + 8 FADH2 + 9 H+ + 9 NADH  (mitochondria)
   Genes: hadhb or acadm or acad9 or hsd17b10 or ENSSSAG00000041671 or acadl or ENSSSAG00000044969 or ENSSSAG00000045640 or acaa2 or LOC106585052 or LOC123744197 or LOC106602820 or LOC106611334 or LOC106603767 or echs1 or ENSSSAG00000079609

43. Enoyl Coenzyme A Hydratase, EC 4.2.1.17, 1.1.1.35, 1.1.1.211, 1.3.8.7, 1.3.8.8, 1.3.8.9, 2.3.1.16
   (8Z,11Z)-eicosadienoyl-CoA + 9 CoA + 7 FAD + 9 H2O + 9 NAD+ => 10 acetyl-CoA + 7 FADH2 + 9 H+ + 9 NADH  (mitochondria)
   Genes: hadhb or acadm or acad9 or hsd17b10 or ENSSSAG00000041671 or acadl or ENSSSAG00000044969 or ENSSSAG00000045640 or acaa2 or LOC106585052 or LOC123744197 or LOC106602820 or LOC106611334 or LOC106603767 or echs1 or ENSSSAG00000079609

44. Enoyl Coenzyme A Hydratase, EC 4.2.1.17, 1.1.1.35, 1.1.1.211, 1.3.8.7, 1.3.8.8, 1.3.8.9, 2.3.1.16
   (5Z,8Z,11Z)-eicosatrienoyl-CoA + 9 CoA + 6 FAD + 9 H2O + 9 NAD+ => 10 acetyl-CoA + 6 FADH2 + 9 H+ + 9 NADH  (mitochondria)
   Genes: hadhb or acadm or acad9 or hsd17b10 or ENSSSAG00000041671 or acadl or ENSSSAG00000044969 or ENSSSAG00000045640 or acaa2 or LOC106585052 or LOC123744197 or LOC106602820 or LOC106611334 or LOC106603767 or echs1 or ENSSSAG00000079609

45. Enoyl Coenzyme A Hydratase, EC 4.2.1.17, 1.1.1.35, 1.1.1.211, 1.3.8.7, 1.3.8.8, 1.3.8.9, 2.3.1.16
   (11Z)-docosenoyl-CoA + 10 CoA + 9 FAD + 10 H2O + 10 NAD+ => 11 acetyl-CoA + 9 FADH2 + 10 H+ + 10 NADH  (mitochondria)
   Genes: hadhb or acadm or acad9 or hsd17b10 or ENSSSAG00000041671 or acadl or ENSSSAG00000044969 or ENSSSAG00000045640 or acaa2 or LOC106585052 or LOC123744197 or LOC106602820 or LOC106611334 or LOC106603767 or echs1 or ENSSSAG00000079609

46. Enoyl Coenzyme A Hydratase, EC 4.2.1.17, 1.1.1.35, 1.1.1.211, 1.3.8.7, 1.3.8.8, 1.3.8.9, 2.3.1.16
   (7Z,10Z,13Z,16Z)-docosatetraenoyl-CoA + 10 CoA + 6 FAD + 10 H2O + 10 NAD+ => 11 acetyl-CoA + 6 FADH2 + 10 H+ + 10 NADH  (mitochondria)
   Genes: hadhb or acadm or acad9 or hsd17b10 or ENSSSAG00000041671 or acadl or ENSSSAG00000044969 or ENSSSAG00000045640 or acaa2 or LOC106585052 or LOC123744197 or LOC106602820 or LOC106611334 or LOC106603767 or echs1 or ENSSSAG00000079609

47. Enoyl Coenzyme A Hydratase, EC 4.2.1.17, 1.1.1.35, 1.1.1.211, 1.3.8.7, 1.3.8.8, 1.3.8.9, 2.3.1.16
   (4Z,7Z,10Z,13Z,16Z)-docosapentaenoyl-CoA + 10 CoA + 5 FAD + 10 H2O + 10 NAD+ => 11 acetyl-CoA + 5 FADH2 + 10 H+ + 10 NADH  (mitochondria)
   Genes: hadhb or acadm or acad9 or hsd17b10 or ENSSSAG00000041671 or acadl or ENSSSAG00000044969 or ENSSSAG00000045640 or acaa2 or LOC106585052 or LOC123744197 or LOC106602820 or LOC106611334 or LOC106603767 or echs1 or ENSSSAG00000079609

48. Enoyl Coenzyme A Hydratase, EC 4.2.1.17, 1.1.1.35, 1.1.1.211, 1.3.8.7, 1.3.8.8, 1.3.8.9, 2.3.1.16
   (11Z,14Z)-eicosadienoyl-CoA + 9 CoA + 7 FAD + 9 H2O + 9 NAD+ => 10 acetyl-CoA + 7 FADH2 + 9 H+ + 9 NADH  (mitochondria)
   Genes: hadhb or acadm or acad9 or hsd17b10 or ENSSSAG00000041671 or acadl or ENSSSAG00000044969 or ENSSSAG00000045640 or acaa2 or LOC106585052 or LOC123744197 or LOC106602820 or LOC106611334 or LOC106603767 or echs1 or ENSSSAG00000079609

49. Enoyl Coenzyme A Hydratase, EC 4.2.1.17, 1.1.1.35, 1.1.1.211, 1.3.8.7, 1.3.8.8, 1.3.8.9, 2.3.1.16
   (13Z,16Z)-docosadienoyl-CoA + 10 CoA + 8 FAD + 10 H2O + 10 NAD+ => 11 acetyl-CoA + 8 FADH2 + 10 H+ + 10 NADH  (mitochondria)
   Genes: hadhb or acadm or acad9 or hsd17b10 or ENSSSAG00000041671 or acadl or ENSSSAG00000044969 or ENSSSAG00000045640 or acaa2 or LOC106585052 or LOC123744197 or LOC106602820 or LOC106611334 or LOC106603767 or echs1 or ENSSSAG00000079609

50. Enoyl Coenzyme A Hydratase, EC 4.2.1.17, 1.1.1.35, 1.1.1.211, 1.3.8.7, 1.3.8.8, 1.3.8.9, 2.3.1.16
   10,13,16-docosatrienoyl-CoA + 10 CoA + 7 FAD + 10 H2O + 10 NAD+ => 11 acetyl-CoA + 7 FADH2 + 10 H+ + 10 NADH  (mitochondria)
   Genes: hadhb or acadm or acad9 or hsd17b10 or ENSSSAG00000041671 or acadl or ENSSSAG00000044969 or ENSSSAG00000045640 or acaa2 or LOC106585052 or LOC123744197 or LOC106602820 or LOC106611334 or LOC106603767 or echs1 or ENSSSAG00000079609

51. Enoyl Coenzyme A Hydratase, EC 4.2.1.17, 1.1.1.35, 1.1.1.211, 1.3.8.7, 1.3.8.8, 1.3.8.9, 2.3.1.16
   8 CoA + 5 FAD + 8 H2O + linolenoyl-CoA + 8 NAD+ => 9 acetyl-CoA + 5 FADH2 + 8 H+ + 8 NADH  (mitochondria)
   Genes: hadhb or acadm or acad9 or hsd17b10 or ENSSSAG00000041671 or acadl or ENSSSAG00000044969 or ENSSSAG00000045640 or acaa2 or LOC106585052 or LOC123744197 or LOC106602820 or LOC106611334 or LOC106603767 or echs1 or ENSSSAG00000079609

52. Enoyl Coenzyme A Hydratase, EC 4.2.1.17, 1.1.1.35, 1.1.1.211, 1.3.8.7, 1.3.8.8, 1.3.8.9, 2.3.1.16
   (6Z,9Z,12Z,15Z)-octadecatetraenoyl-CoA + 8 CoA + 4 FAD + 8 H2O + 8 NAD+ => 9 acetyl-CoA + 4 FADH2 + 8 H+ + 8 NADH  (mitochondria)
   Genes: hadhb or acadm or acad9 or hsd17b10 or ENSSSAG00000041671 or acadl or ENSSSAG00000044969 or ENSSSAG00000045640 or acaa2 or LOC106585052 or LOC123744197 or LOC106602820 or LOC106611334 or LOC106603767 or echs1 or ENSSSAG00000079609

53. Enoyl Coenzyme A Hydratase, EC 4.2.1.17, 1.1.1.35, 1.1.1.211, 1.3.8.7, 1.3.8.8, 1.3.8.9, 2.3.1.16
   (8Z,11Z,14Z,17Z)-eicosatetraenoyl-CoA + 9 CoA + 5 FAD + 9 H2O + 9 NAD+ => 10 acetyl-CoA + 5 FADH2 + 9 H+ + 9 NADH  (mitochondria)
   Genes: hadhb or acadm or acad9 or hsd17b10 or ENSSSAG00000041671 or acadl or ENSSSAG00000044969 or ENSSSAG00000045640 or acaa2 or LOC106585052 or LOC123744197 or LOC106602820 or LOC106611334 or LOC106603767 or echs1 or ENSSSAG00000079609

54. Enoyl Coenzyme A Hydratase, EC 4.2.1.17, 1.1.1.35, 1.1.1.211, 1.3.8.7, 1.3.8.8, 1.3.8.9, 2.3.1.16
   (5Z,8Z,11Z,14Z,17Z)-eicosapentaenoyl-CoA + 9 CoA + 4 FAD + 9 H2O + 9 NAD+ => 10 acetyl-CoA + 4 FADH2 + 9 H+ + 9 NADH  (mitochondria)
   Genes: hadhb or acadm or acad9 or hsd17b10 or ENSSSAG00000041671 or acadl or ENSSSAG00000044969 or ENSSSAG00000045640 or acaa2 or LOC106585052 or LOC123744197 or LOC106602820 or LOC106611334 or LOC106603767 or echs1 or ENSSSAG00000079609

55. Enoyl Coenzyme A Hydratase, EC 4.2.1.17, 1.1.1.35, 1.1.1.211, 1.3.8.7, 1.3.8.8, 1.3.8.9, 2.3.1.16
   (7Z,10Z,13Z,16Z,19Z)-docosapentaenoyl-CoA + 10 CoA + 5 FAD + 10 H2O + 10 NAD+ => 11 acetyl-CoA + 5 FADH2 + 10 H+ + 10 NADH  (mitochondria)
   Genes: hadhb or acadm or acad9 or hsd17b10 or ENSSSAG00000041671 or acadl or ENSSSAG00000044969 or ENSSSAG00000045640 or acaa2 or LOC106585052 or LOC123744197 or LOC106602820 or LOC106611334 or LOC106603767 or echs1 or ENSSSAG00000079609

56. HMR_3430, EC 4.2.1.17, 1.1.1.35, 1.1.1.211, 1.3.8.7, 1.3.8.8, 1.3.8.9, 2.3.1.16
   (4Z,7Z,10Z,13Z,16Z,19Z)-docosahexaenoyl-CoA + 10 CoA + 4 FAD + 10 H2O + 10 NAD+ => 11 acetyl-CoA + 4 FADH2 + 10 H+ + 10 NADH  (mitochondria)
   Genes: hadhb or acadm or acad9 or hsd17b10 or ENSSSAG00000041671 or acadl or ENSSSAG00000044969 or ENSSSAG00000045640 or acaa2 or LOC106585052 or LOC123744197 or LOC106602820 or LOC106611334 or LOC106603767 or echs1 or ENSSSAG00000079609

57. Enoyl Coenzyme A Hydratase, EC 4.2.1.17, 1.1.1.35, 1.1.1.211, 1.3.8.7, 1.3.8.8, 1.3.8.9, 2.3.1.16
   (11Z,14Z,17Z)-eicosatrienoyl-CoA + 9 CoA + 6 FAD + 9 H2O + 9 NAD+ => 10 acetyl-CoA + 6 FADH2 + 9 H+ + 9 NADH  (mitochondria)
   Genes: hadhb or acadm or acad9 or hsd17b10 or ENSSSAG00000041671 or acadl or ENSSSAG00000044969 or ENSSSAG00000045640 or acaa2 or LOC106585052 or LOC123744197 or LOC106602820 or LOC106611334 or LOC106603767 or echs1 or ENSSSAG00000079609

58. Enoyl Coenzyme A Hydratase, EC 4.2.1.17, 1.1.1.35, 1.1.1.211, 1.3.8.7, 1.3.8.8, 1.3.8.9, 2.3.1.16
   13,16,19-docosatrienoyl-CoA + 10 CoA + 7 FAD + 10 H2O + 10 NAD+ => 11 acetyl-CoA + 7 FADH2 + 10 H+ + 10 NADH  (mitochondria)
   Genes: hadhb or acadm or acad9 or hsd17b10 or ENSSSAG00000041671 or acadl or ENSSSAG00000044969 or ENSSSAG00000045640 or acaa2 or LOC106585052 or LOC123744197 or LOC106602820 or LOC106611334 or LOC106603767 or echs1 or ENSSSAG00000079609

59. Enoyl Coenzyme A Hydratase, EC 4.2.1.17, 1.1.1.35, 1.1.1.211, 1.3.8.7, 1.3.8.8, 1.3.8.9, 2.3.1.16
   10,13,16,19-docosatetraenoyl-CoA + 10 CoA + 6 FAD + 10 H2O + 10 NAD+ => 11 acetyl-CoA + 6 FADH2 + 10 H+ + 10 NADH  (mitochondria)
   Genes: hadhb or acadm or acad9 or hsd17b10 or ENSSSAG00000041671 or acadl or ENSSSAG00000044969 or ENSSSAG00000045640 or acaa2 or LOC106585052 or LOC123744197 or LOC106602820 or LOC106611334 or LOC106603767 or echs1 or ENSSSAG00000079609

Genes: acadm, acad9, ENSSSAG00000041671, acadl, LOC106602820, ENSSSAG00000079609, LOC106611334, LOC106603767, ENSSSAG00000052819, ehhadh, echs1, hsd17b10, LOC123744197, acaa2, LOC106585052, hadhb, LOC106577431, LOC106575476, ENSSSAG00000044969, ENSSSAG00000045640